RNA processing > pre-RNA splicing > spliceosome-associated non-snRNP MOS4-associated complex (MAC) > recruitment to spliceosome
Arabidopsis thaliana, MapMan bin assignment (MapMan store resource 532)

Identifier: 16.1.3.3
Parent bin: RNA processing > pre-RNA splicing > spliceosome-associated non-snRNP MOS4-associated complex (MAC)
Child terms with annotated genes: RNA processing > pre-RNA splicing > spliceosome-associated non-snRNP MOS4-associated complex (MAC) > recruitment to spliceosome > arginine methyltransferase (PRMT5/CAU1) (1)

RNA processing > pre-RNA splicing > spliceosome-associated non-snRNP MOS4-associated complex (MAC) > recruitment to spliceosome > arginine methyltransferase (PRMT5/CAU1) (1):
SKB1
